A KEGG organism pathway
Organism: Natronomonas pharaonis (Prokaryotes > Archaea > Methanobacteriota > Natronomonas)
Projected from a reference pathway through KEGG orthologs, so not all of it need apply to this organism.

Reactions
D-Glutamine => D-Glutamate. D-Glutamine + H2O <=> D-Glutamate + Ammonia (R01579, EC 3.5.1.2). Catalysed by phosphoribosylformylglycinamidine synthase subunit PurQ / glutaminase: purQ (NP_5010A).
D-Glutamate => N-Acetyl-D-glutamate. D-Glutamate + Acetyl-CoA <=> N-Acetyl-D-glutamate + CoA (R13096, EC 2.3.1.-). Catalysed by D-glutamate N-acetyltransferase: NP_2482A.
N-Acetyl-D-glutamate <=> N-Acetyl-L-glutamate (R13097, EC 5.1.1.25). Catalysed by L-Ala-D/L-Glu epimerase / N-acetyl-D-glutamate racemase: NP_2480A.
meso-2,6-Diaminoheptanedioate => L-Lysine. meso-2,6-Diaminoheptanedioate <=> L-Lysine + CO2 (R00451, EC 4.1.1.20). Catalysed by diaminopimelate decarboxylase: lysA (NP_1646A).

This pathway is D-Amino acid metabolism - Natronomonas pharaonis.
KEGG pathway nph00470
Class: Metabolism > Metabolism of other amino acids
